MapMan bin: Carbohydrate metabolism
Species: Cucumis sativus
Database: MapMan bin assignment (MapMan store resource 536)
Identifier: 3
Child terms with annotated genes: Carbohydrate metabolism > sucrose metabolism (43); Carbohydrate metabolism > gluconeogenesis (5); Carbohydrate metabolism > fermentation (13); Carbohydrate metabolism > plastidial glycolysis (14); Carbohydrate metabolism > nucleotide sugar biosynthesis (53); Carbohydrate metabolism > starch metabolism (48); Carbohydrate metabolism > trehalose metabolism (11); Carbohydrate metabolism > oligosaccharide metabolism (13); Carbohydrate metabolism > sorbitol metabolism (6); Carbohydrate metabolism > mannose metabolism (11); Carbohydrate metabolism > galactose metabolism (1); Carbohydrate metabolism > ribose metabolism (1); Carbohydrate metabolism > oxidative pentose phosphate pathway (15)

Carbohydrate metabolism > sucrose metabolism (43):
- csav3_1g005170
- csav3_1g027950
- csav3_1g039830
- csav3_1g041400
- csav3_1g043010
- csav3_2g001860
- csav3_2g007220
- csav3_2g011150
- csav3_2g024360
- csav3_2g025540
- csav3_2g028640
- csav3_2g033300
- csav3_3g015320
- csav3_3g021110
- csav3_3g021590
- csav3_3g036910
- csav3_3g037440
- csav3_3g038290
- csav3_3g045830
- csav3_4g000970
- csav3_4g031770
- csav3_4g035700
- csav3_5g003970
- csav3_5g005580
- csav3_5g005910
- csav3_5g020420
- csav3_5g025170
- csav3_5g028300
- csav3_5g033270
- csav3_5g035080
- csav3_5g035590
- csav3_6g004010
- csav3_6g006740
- csav3_6g016080
- csav3_6g016850
- csav3_6g039140
- csav3_6g040430
- csav3_6g041710
- csav3_6g044550
- csav3_7g000780
- csav3_7g021470
- csav3_7g024740
- csav3_7g034730

Carbohydrate metabolism > gluconeogenesis (5):
- csav3_1g011070
- csav3_3g013930
- csav3_3g048280
- csav3_6g004010
- csav3_6g044640

Carbohydrate metabolism > fermentation (13):
- csav3_1g001600
- csav3_1g036380
- csav3_2g004110
- csav3_3g033550
- csav3_4g026400
- csav3_4g026410
- csav3_4g026420
- csav3_5g004150
- csav3_6g050730
- csav3_7g024950
- csav3_7g024960
- csav3_7g024980
- csav3_7g024990

Carbohydrate metabolism > plastidial glycolysis (14):
csav3_4g008960, csav3_6g013490, csav3_6g045610, csav3_2g013320, csav3_1g003090, csav3_6g013500, csav3_7g022960, csav3_4g000040, csav3_1g016950, csav3_2g015690, csav3_2g015280, csav3_5g028690, csav3_3g021780, csav3_1g022960

Carbohydrate metabolism > nucleotide sugar biosynthesis (53):
- csav3_2g007810
- csav3_1g001840
- csav3_6g034020
- csav3_3g023420
- csav3_1g002790
- csav3_ung225760
- csav3_4g006660
- csav3_3g035180
- csav3_2g011740
- csav3_1g006170
- csav3_2g007730
- csav3_4g010130
- csav3_1g040000
- csav3_5g008090
- csav3_6g024100
- csav3_4g009070
- csav3_6g033570
- csav3_2g001660
- csav3_3g016290
- csav3_4g008770
- csav3_5g003160
- csav3_4g005740
- csav3_4g007480
- csav3_2g010560
- csav3_5g003330
- csav3_5g001840
- csav3_1g032190
- csav3_5g026440
- csav3_5g032700
- csav3_5g027030
- csav3_3g009770
- csav3_6g032490
- csav3_3g037280
- csav3_6g014590
- csav3_3g003130
- csav3_4g032170
- csav3_3g047280
- csav3_3g007870
- csav3_6g023940
- csav3_6g052860
- csav3_4g008170
- csav3_6g022080
- csav3_6g001370
- csav3_1g037730
- csav3_1g038770
- csav3_6g033720
- csav3_1g029310
- csav3_4g000820
- csav3_6g023950
- csav3_1g003390
- csav3_3g041970
- csav3_2g031320
- csav3_6g032500

Carbohydrate metabolism > starch metabolism (48):
- csav3_1g010740
- csav3_1g012560
- csav3_1g032200
- csav3_2g012230
- csav3_2g013340
- csav3_2g014910
- csav3_2g017550
- csav3_2g030420
- csav3_2g035860
- csav3_3g002150
- csav3_3g004100
- csav3_3g011520
- csav3_3g013570
- csav3_3g020210
- csav3_3g021180
- csav3_3g036980
- csav3_3g041330
- csav3_3g042460
- csav3_3g045370
- csav3_3g046330
- csav3_3g047730
- csav3_4g003110
- csav3_4g008840
- csav3_4g009250
- csav3_4g029230
- csav3_4g037030
- csav3_5g001560
- csav3_5g005570
- csav3_5g010760
- csav3_5g031320
- csav3_5g032260
- csav3_5g032400
- csav3_5g033210
- csav3_5g035770
- csav3_5g035900
- csav3_6g005730
- csav3_6g015080
- csav3_6g016450
- csav3_6g031530
- csav3_6g031620
- csav3_6g039960
- csav3_6g044620
- csav3_6g051510
- csav3_7g002310
- csav3_7g003840
- csav3_7g021990
- csav3_7g028580
- csav3_7g033140

Carbohydrate metabolism > trehalose metabolism (11):
csav3_4g032820 csav3_1g022900 csav3_ung213460 csav3_6g045560 csav3_3g003030 csav3_1g032890 csav3_ung144090 csav3_4g004750 csav3_5g002020 csav3_3g022020 csav3_3g016150

Carbohydrate metabolism > oligosaccharide metabolism (13):
csav3_1g008720, csav3_1g015730, csav3_1g026710, csav3_3g031720, csav3_3g042690, csav3_4g011820, csav3_4g033560, csav3_5g010860, csav3_5g029180, csav3_5g029190, csav3_5g031520, csav3_6g000050, csav3_7g030090

Carbohydrate metabolism > sorbitol metabolism (6):
csav3_3g016700, csav3_7g000460, csav3_7g000440, csav3_3g016710, csav3_7g000450, csav3_4g030020

Carbohydrate metabolism > mannose metabolism (11):
- csav3_3g002060
- csav3_3g002070
- csav3_3g020950
- csav3_4g030020
- csav3_5g004970
- csav3_5g014670
- csav3_6g006590
- csav3_6g036460
- csav3_7g000440
- csav3_7g000450
- csav3_7g000460

Carbohydrate metabolism > galactose metabolism (1):
- csav3_3g015300

Carbohydrate metabolism > ribose metabolism (1):
csav3_4g007980

Carbohydrate metabolism > oxidative pentose phosphate pathway (15):
- csav3_2g004240
- csav3_2g007280
- csav3_2g034200
- csav3_3g009790
- csav3_4g002210
- csav3_4g006330
- csav3_4g029990
- csav3_4g031080
- csav3_5g000220
- csav3_5g000230
- csav3_5g028490
- csav3_5g033390
- csav3_5g034910
- csav3_5g038830
- csav3_6g006270
